A KEGG organism pathway
Organism: Azospirillum humicireducens (Prokaryotes > Bacteria > Alphaproteobacteria > Azospirillum)
The steps and any description are KEGG's general ones. This genome's genes are matched to them by orthology.

Interactions and regulation (reference wiring, genes placed by orthology):
A6A40_07060 [cheA] group (A6A40_07060 [cheA], A6A40_09575 [cheA], A6A40_14855 [cheA], A6A40_15940 [cheA], A6A40_24595 [cheA], A6A40_24905 [cheA]) activates A6A40_02990 [cheY] group (A6A40_02990 [cheY], A6A40_04120 [cheY], A6A40_07905 [cheY], A6A40_09255 [cheY], A6A40_09570 [cheY], A6A40_12520 [cheY], A6A40_15935 [cheY], A6A40_16410 [cheY], A6A40_24585 [cheY], A6A40_24910 [cheY]) and A6A40_07065 [cheB] group (A6A40_07065 [cheB], A6A40_07070 [cheB], A6A40_09600 [cheB], A6A40_14850 [cheB], A6A40_15965 [cheB], A6A40_24580 [cheB], A6A40_29720 [cheB], A6A40_15985 [cheBR], A6A40_16040 [cheBR]) by phosphorylation.
A6A40_07065 [cheB] group activates and inhibits A6A40_02610 [mcp] group (A6A40_02610 [mcp], A6A40_02615 [mcp], A6A40_02760 [mcp], A6A40_02795 [mcp], A6A40_02885 [mcp], A6A40_02890 [mcp], A6A40_03020 [mcp], A6A40_03265 [mcp], A6A40_03495 [mcp], A6A40_03525 [mcp], A6A40_04485 [mcp], A6A40_05540 [mcp], A6A40_05960 [mcp], A6A40_06590 [mcp], A6A40_07085 [mcp], A6A40_07090 [mcp], A6A40_07815 [mcp], A6A40_08380 [mcp], A6A40_09325 [mcp], A6A40_09335 [mcp], A6A40_09585 [mcp], A6A40_09605 [mcp], A6A40_09660 [mcp], A6A40_10185 [mcp], A6A40_10380 [mcp], A6A40_10840 [mcp], A6A40_11115 [mcp], A6A40_11585 [mcp], A6A40_13040 [mcp], A6A40_13140 [mcp], A6A40_13225 [mcp], A6A40_13400 [mcp], A6A40_13490 [mcp], A6A40_13550 [mcp], A6A40_13840 [mcp], A6A40_14010 [mcp], A6A40_17415 [mcp], A6A40_22975 [mcp], A6A40_24935 [mcp], A6A40_26525 [mcp]) and A6A40_04090 [aer]/A6A40_22120 [aer] by demethylation.
A6A40_04090 [aer]/A6A40_22120 [aer] activates the complex of A6A40_09580 [cheW] group (A6A40_09580 [cheW], A6A40_14865 [cheW], A6A40_14875 [cheW], A6A40_15945 [cheW], A6A40_15955 [cheW], A6A40_24590 [cheW], A6A40_24930 [cheW]) + A6A40_07060 [cheA] group.
A6A40_02610 [mcp] group activates the complex of A6A40_09580 [cheW] group + A6A40_07060 [cheA] group.
A6A40_02990 [cheY] group acts indirectly on the complex of fliN + A6A40_07350 [fliM]/A6A40_12825 [fliM] + A6A40_11550 [fliG]/A6A40_12860 [fliG].
A6A40_02990 [cheY] group dissociates from A6A40_09260 [cheC]/A6A40_13120 [cheC]/A6A40_24940 [cheC].
A6A40_09260 [cheC]/A6A40_13120 [cheC]/A6A40_24940 [cheC] binds A6A40_09595 [cheD]/A6A40_25555 [cheD].
A6A40_09595 [cheD]/A6A40_25555 [cheD] activates A6A40_02610 [mcp] group and A6A40_04090 [aer]/A6A40_22120 [aer].
The complex of fliN + A6A40_07350 [fliM]/A6A40_12825 [fliM] + A6A40_11550 [fliG]/A6A40_12860 [fliG] acts indirectly on the complex of motA/A6A40_16445 [motA] + A6A40_06365 [motB]/A6A40_06800 [motB]/A6A40_12765 [motB].
A6A40_07080 [cheR] group (A6A40_07080 [cheR], A6A40_09590 [cheR], A6A40_14870 [cheR], A6A40_15960 [cheR], A6A40_24575 [cheR], A6A40_24915 [cheR], A6A40_29715 [cheR], A6A40_15985 [cheBR], A6A40_16040 [cheBR]) activates and inhibits A6A40_02610 [mcp] group and A6A40_04090 [aer]/A6A40_22120 [aer] by methylation.
A6A40_06375 [cheZ]/A6A40_07895 [cheZ] inhibits A6A40_02990 [cheY] group by dephosphorylation.
fliN inhibits A6A40_02990 [cheY] group by dephosphorylation.
D-Ribose activates A6A40_15665 [rbsB]/A6A40_23120 [rbsB].
Dipeptide activates A6A40_21485 [dppA]/A6A40_29275 [dppA].

Genes:
A6A40_02610: hypothetical protein [K03406]
A6A40_02615: methyl-accepting chemotaxis protein [K03406]
A6A40_02760: HAMP domain-containing protein [K03406]
A6A40_02795: chemotaxis protein [K03406]
A6A40_02885: methyl-accepting chemotaxis protein [K03406]
A6A40_02890: methyl-accepting chemotaxis protein [K03406]
A6A40_03020: methyl-accepting chemotaxis protein [K03406]
A6A40_03265: methyl-accepting chemotaxis protein [K03406]
A6A40_03495: chemotaxis protein [K03406]
A6A40_03525: chemotaxis protein [K03406]
A6A40_04485: methyl-accepting chemotaxis protein [K03406]
A6A40_05540: chemotaxis protein [K03406]
A6A40_05960: methyl-accepting chemotaxis protein [K03406]
A6A40_06590: methyl-accepting chemotaxis protein [K03406]
A6A40_07085: HAMP domain-containing protein [K03406]
A6A40_07090: methyl-accepting chemotaxis protein [K03406]
A6A40_07815: methyl-accepting chemotaxis protein [K03406]
A6A40_08380: methyl-accepting chemotaxis protein [K03406]
A6A40_09325: methyl-accepting chemotaxis protein [K03406]
A6A40_09335: methyl-accepting chemotaxis protein [K03406]
A6A40_09585: HAMP domain-containing protein [K03406]
A6A40_09605: methyl-accepting chemotaxis protein [K03406]
A6A40_09660: methyl-accepting chemotaxis protein [K03406]
A6A40_10185: methyl-accepting chemotaxis protein [K03406]
A6A40_10380: methyl-accepting chemotaxis protein [K03406]
A6A40_10840: methyl-accepting chemotaxis protein [K03406]
A6A40_11115: methyl-accepting chemotaxis protein [K03406]
A6A40_11585: HAMP domain-containing protein [K03406]
A6A40_13040: methyl-accepting chemotaxis protein [K03406]
A6A40_13140: methyl-accepting chemotaxis protein [K03406]
A6A40_13225: methyl-accepting chemotaxis protein [K03406]
A6A40_13400: HAMP domain-containing protein [K03406]
A6A40_13490: methyl-accepting chemotaxis protein [K03406]
A6A40_13550: methyl-accepting chemotaxis receptor [K03406]
A6A40_13840: methyl-accepting chemotaxis protein [K03406]
A6A40_14010: methyl-accepting chemotaxis protein [K03406]
A6A40_17415: methyl-accepting chemotaxis protein [K03406]
A6A40_22975: chemotaxis protein [K03406]
A6A40_24935: chemotaxis protein [K03406]
A6A40_26525: methyl-accepting chemotaxis protein [K03406]
A6A40_04090: PAS domain S-box protein [K03776]
A6A40_22120: chemotaxis protein [K03776]
A6A40_15665: ABC transporter substrate-binding protein [K10439]
A6A40_23120: ribose ABC transporter substrate-binding protein RbsB [K10439]
A6A40_21485: ABC transporter substrate-binding protein [K12368]
A6A40_29275: ABC transporter substrate-binding protein [K12368]
A6A40_07060: chemotaxis protein CheW [K03407; EC 2.7.13.3]
A6A40_09575: chemotaxis protein CheA [K03407; EC 2.7.13.3]
A6A40_14855: hybrid sensor histidine kinase/response regulator [K03407; EC 2.7.13.3]
A6A40_15940: chemotaxis protein CheA [K03407; EC 2.7.13.3]
A6A40_24595: hybrid sensor histidine kinase/response regulator [K03407; EC 2.7.13.3]
A6A40_24905: chemotaxis protein CheA [K03407; EC 2.7.13.3]
A6A40_09580: chemotaxis protein CheW [K03408]
A6A40_14865: chemotaxis protein [K03408]
A6A40_14875: chemotaxis protein [K03408]
A6A40_15945: chemotaxis protein CheW [K03408]
A6A40_15955: chemotaxis protein CheW [K03408]
A6A40_24590: chemotaxis protein CheW [K03408]
A6A40_24930: chemotaxis protein CheW [K03408]
A6A40_02990: response regulator [K03413]
A6A40_04120: response regulator [K03413]
A6A40_07905: response regulator [K03413]
A6A40_09255: response regulator [K03413]
A6A40_09570: response regulator [K03413]
A6A40_12520: response regulator [K03413]
A6A40_15935: two-component system response regulator [K03413]
A6A40_16410: response regulator [K03413]
A6A40_24585: response regulator [K03413]
A6A40_24910: response regulator [K03413]
A6A40_09260: chemotaxis protein [K03410]
A6A40_13120: chemotaxis protein CheX [K03410]
A6A40_24940: chemotaxis protein CheC [K03410]
A6A40_06375: chemotaxis protein CheZ [K03414]
A6A40_07895: hypothetical protein [K03414]
A6A40_07065: response regulator [K03412; EC 3.1.1.61, 3.5.1.44]
A6A40_07070: chemotaxis response regulator protein-glutamate methylesterase [K03412; EC 3.1.1.61, 3.5.1.44]
A6A40_09600: chemotaxis response regulator protein-glutamate methylesterase [K03412; EC 3.1.1.61, 3.5.1.44]
A6A40_14850: chemotaxis response regulator protein-glutamate methylesterase [K03412; EC 3.1.1.61, 3.5.1.44]
A6A40_15965: chemotaxis response regulator protein-glutamate methylesterase [K03412; EC 3.1.1.61, 3.5.1.44]
A6A40_24580: chemotaxis response regulator protein-glutamate methylesterase [K03412; EC 3.1.1.61, 3.5.1.44]
A6A40_29720: chemotaxis protein CheB [K03412; EC 3.1.1.61, 3.5.1.44]
A6A40_15985: transcriptional regulator [K13924; EC 2.1.1.80, 3.1.1.61]
A6A40_16040: chemotaxis protein methyltransferase [K13924; EC 2.1.1.80, 3.1.1.61]
A6A40_09595: chemotaxis protein [K03411; EC 3.5.1.44]
A6A40_25555: chemotaxis protein [K03411; EC 3.5.1.44]
A6A40_07080: methyltransferase domain-containing protein [K00575; EC 2.1.1.80]
A6A40_09590: methyltransferase domain-containing protein [K00575; EC 2.1.1.80]
A6A40_14870: chemotaxis protein [K00575; EC 2.1.1.80]
A6A40_15960: chemotaxis protein CheR [K00575; EC 2.1.1.80]
A6A40_24575: chemotaxis protein CheR [K00575; EC 2.1.1.80]
A6A40_24915: chemotaxis protein [K00575; EC 2.1.1.80]
A6A40_29715: methyltransferase [K00575; EC 2.1.1.80]
A6A40_11550: flagellar motor switch protein FliG [K02410]
A6A40_12860: flagellar motor switch protein FliG [K02410]
A6A40_07350: flagellar motor switch protein FliM [K02416]
A6A40_12825: flagellar motor switch protein FliM [K02416]
fliN (A6A40_12845): flagellar motor switch protein FliN [K02417]
fliN (A6A40_16440): flagellar motor switch protein FliN [K02417]
fliN (A6A40_21775): flagellar motor switch protein FliN [K02417]
motA (A6A40_12640): flagellar motor stator protein MotA [K02556]
motA (A6A40_12770): flagellar motor stator protein MotA [K02556]
A6A40_16445: flagellar motor protein MotA [K02556]
A6A40_06365: flagellar motor protein MotB [K02557]
A6A40_06800: chemotaxis protein MotB [K02557]
A6A40_12765: chemotaxis protein [K02557]

This pathway is Bacterial chemotaxis - Azospirillum humicireducens.
KEGG pathway ahu02030
Class: Cellular Processes > Cell motility
